5-methoxycarbonylmethyl-2-thiouridine-tRNA biosynthesis in Babesia bovis

Class: tRNA modification. Proteins placed by automatic annotation (unreviewed entries).

Member: tRNA carboxymethyluridine synthase (EC 2.3.1.311). Genes: BBOV_III010020 (A7APS4)
  uridine(34) in tRNA + acetyl-CoA + S-adenosyl-L-methionine + H2O = 5-(carboxymethyl)uridine(34) in tRNA + 5'-deoxyadenosine + L-methionine + CoA + 2 H(+) [RHEA:61020]
Other members. Genes: BBOV_III004460 (A7AN75), BBOV_I000750 (A7AX96)
